# Nitrotoluene degradation - Pseudothermotoga thermarum
KEGG pathway tta00633
Organism: Pseudothermotoga thermarum (Prokaryotes > Bacteria > Thermotogota > Pseudothermotoga)
Projected from a reference pathway through KEGG orthologs, so not all of it need apply to this organism.
Only part of this genome's gene assignments is listed here.
Class: Metabolism > Xenobiotics biodegradation and metabolism

Reactions
  2,4-Diamino-6-nitrotoluene <=> 2,4-Diamino-6-hydroxylaminotoluene (R08034, EC 1.2.7.1). Catalysed by pyruvate ferredoxin oxidoreductase alpha subunit: Theth_1826; pyruvate ferredoxin oxidoreductase beta subunit: Theth_1827; pyruvate ferredoxin oxidoreductase delta subunit: Theth_1825; pyruvate ferredoxin oxidoreductase gamma subunit: Theth_1824.
